Methanogenesis from CO(2) in Methanobacterium subterraneum

Class: One-carbon metabolism. Proteins placed by automatic annotation (unreviewed entries).

Sub-pathway: 5,10-methenyl-5,6,7,8-tetrahydromethanopterin from CO(2)
Step 1 of 3: formylmethanofuran dehydrogenase (EC 1.2.7.12). Genes: BK009_10370 (A0A2H4VSJ2)
  N-formylmethanofuran + 2 oxidized [2Fe-2S]-[ferredoxin] + H2O = methanofuran + 2 reduced [2Fe-2S]-[ferredoxin] + CO2 + H(+) [RHEA:19841]
Step 2 of 3: formylmethanofuran--tetrahydromethanopterin N-formyltransferase (EC 2.3.1.101). Genes: ftr (BK009_08310, A0A2H4VRE1)
  N-formylmethanofuran + 5,6,7,8-tetrahydromethanopterin + H(+) = N(5)-formyl-5,6,7,8-tetrahydromethanopterin + methanofuran [RHEA:18061]
Step 3 of 3: methenyltetrahydromethanopterin cyclohydrolase (EC 3.5.4.27). Genes: mch (BK009_00605, A0A2H4VF20)
  5,10-methenyl-5,6,7,8-tetrahydromethanopterin + H2O = N(5)-formyl-5,6,7,8-tetrahydromethanopterin + H(+) [RHEA:19053]

Sub-pathway: 5,10-methylene-5,6,7,8-tetrahydromethanopterin from 5,10-methenyl-5,6,7,8-tetrahydromethanopterin (coenzyme F420 route)
Step 1 of 1: methylenetetrahydromethanopterin dehydrogenase (EC 1.5.98.1). Genes: mtd (BK009_09725, A0A2H4VS60)
  5,10-methylenetetrahydromethanopterin + oxidized coenzyme F420-(gamma-L-Glu)(n) + 2 H(+) = 5,10-methenyl-5,6,7,8-tetrahydromethanopterin + reduced coenzyme F420-(gamma-L-Glu)(n) [RHEA:16721]

Sub-pathway: methyl-coenzyme M from 5,10-methylene-5,6,7,8-tetrahydromethanopterin
Step 1 of 2: 5,10-methylenetetrahydromethanopterin reductase (EC 1.5.98.2). Genes: mer (BK009_06580, A0A2H4VQM8)
  5-methyl-5,6,7,8-tetrahydromethanopterin + oxidized coenzyme F420-(gamma-L-Glu)(n) + H(+) = 5,10-methylenetetrahydromethanopterin + reduced coenzyme F420-(gamma-L-Glu)(n) [RHEA:21144]
Step 2 of 2: tetrahydromethanopterin S-methyltransferase (EC 7.2.1.4). Genes: mtrG (BK009_07370, A0A2H4VC09), mtrA (BK009_07380, A0A2H4VC11), mtrC (BK009_07390, A0A2H4VC29), mtrE (BK009_07400, A0A2H4VQZ1), mtrB (BK009_07385, A0A2H4VR05), mtrD (BK009_07395, A0A2H4VTU0)
  5-methyl-5,6,7,8-tetrahydromethanopterin + coenzyme M + 2 Na(+)(in) = 5,6,7,8-tetrahydromethanopterin + methyl-coenzyme M + 2 Na(+)(out) [RHEA:53492]
